Organism: Lotus japonicus
Source: MapMan bin assignment (MapMan store resource 543)

Genes assigned to this bin (1):
- lotjagi5g1v0059400

MapMan bin: Carbohydrate metabolism > starch metabolism > granule initiation > initiation factor (MRC/PII1)
Identifier: 3.2.1.3
Parent bin: Carbohydrate metabolism > starch metabolism > granule initiation
